Organism: Sorghum bicolor
Source: PlantRegMap
Method: promoter motif matches that lie in conserved elements or pass the FunTFBS conservation filter

Targets with a functional binding site (FunTFBS) (16):
Sobic.001G131900, Sobic.002G170100, Sobic.002G378200, Sobic.003G014900, Sobic.003G024600, Sobic.003G276300, Sobic.004G221300, Sobic.004G296100, Sobic.005G086400, Sobic.006G031900, Sobic.007G141300, Sobic.009G026101, Sobic.009G031100, Sobic.009G194900, Sobic.010G049900, Sobic.010G194900

Targets with a motif in a conserved element (116):
Sobic.001G041200, Sobic.006G085100, Sobic.001G020200, Sobic.010G129700, Sobic.004G126700, Sobic.004G326500, Sobic.002G395600, Sobic.006G168300, Sobic.003G390700, Sobic.006G074300, Sobic.001G096450, Sobic.006G223500, Sobic.009G232400, Sobic.010G039800, Sobic.009G114800, Sobic.K001650, Sobic.010G178800, Sobic.001G367301, Sobic.004G101250, Sobic.006G278100, Sobic.003G050800, Sobic.001G403800, Sobic.001G422001, Sobic.005G177600, Sobic.004G053100,
Sobic.001G354800, Sobic.001G367000, Sobic.005G188200, Sobic.008G052400, Sobic.003G392000, Sobic.001G417800, Sobic.004G186800, Sobic.K033000, Sobic.003G302466, Sobic.004G255600, Sobic.002G412300, Sobic.005G201000, Sobic.010G092400, Sobic.003G419300, Sobic.004G351200, Sobic.001G352700, Sobic.001G417700, Sobic.001G134300, Sobic.009G217600, Sobic.006G114700, Sobic.004G095200, Sobic.006G238600, Sobic.001G426100, Sobic.001G426000, Sobic.004G221200,
Sobic.007G096800, Sobic.006G240900, Sobic.003G442300, Sobic.003G294300, Sobic.006G162600, Sobic.002G251050, Sobic.004G221150, Sobic.002G252000, Sobic.003G279000, Sobic.003G195150, Sobic.003G188200, Sobic.009G119400, Sobic.009G203500, Sobic.003G041900, Sobic.007G161300, Sobic.003G082600, Sobic.009G045800, Sobic.001G041100, Sobic.001G515700, Sobic.003G227100, Sobic.006G049633, Sobic.006G150700, Sobic.004G115600, Sobic.001G507100, Sobic.001G302900,
Sobic.001G031900, Sobic.009G035100, Sobic.001G529700, Sobic.002G094600, Sobic.009G129500, Sobic.009G231700, Sobic.004G001600, Sobic.003G120050, Sobic.003G245201, Sobic.001G201700, Sobic.010G038500, Sobic.008G095400, Sobic.010G149500, Sobic.004G117400, Sobic.009G124700, Sobic.003G324800, Sobic.003G341700, Sobic.003G049400, Sobic.004G326600, Sobic.003G407950, Sobic.010G197300, Sobic.003G366300, Sobic.005G116900, Sobic.003G328900, Sobic.001G021500,
Sobic.003G017500, Sobic.002G347700, Sobic.001G152000, Sobic.010G090200, Sobic.010G007000, Sobic.002G082600, Sobic.004G308600, Sobic.009G220400, Sobic.001G226401, Sobic.005G077633, Sobic.006G185300, Sobic.004G203800, Sobic.003G430000, Sobic.001G467200, Sobic.009G237400, Sobic.001G262700

Regulon: Sobic.010G052600 targets
